Nucleotide metabolism > deoxynucleotides > catabolism > deoxyguanidine triphosphatase (VEN4)
Tripterygium wilfordii, MapMan bin assignment (PLAZA 5.0)

Identifier: 6.3.3.3
Parent bin: Nucleotide metabolism > deoxynucleotides > catabolism

Genes assigned to this bin (2):
- TWI56G0688
- TWI18G0345
